L-isoleucine biosynthesis in Agrococcus jenensis

Class: Amino-acid biosynthesis. Proteins placed by automatic annotation (unreviewed entries).

Sub-pathway: L-isoleucine from 2-oxobutanoate
Step 1 of 4: acetolactate synthase (EC 2.2.1.6). Genes: EDD26_0149 (A0A3N2AP18), EDD26_0150 (A0A3N2AP22)
  2 pyruvate + H(+) = (2S)-2-acetolactate + CO2 [RHEA:25249]
Step 2 of 4: ketol-acid reductoisomerase (NADP(+)) (EC 1.1.1.86); ketol-acid reductoisomerase [NAD(P)(+)] (EC 1.1.1.383). Genes: ilvC (EDD26_0148, A0A3N2AP16)
  (2R)-2,3-dihydroxy-3-methylbutanoate + NADP(+) = (2S)-2-acetolactate + NADPH + H(+) [RHEA:22068]
  (2R,3R)-2,3-dihydroxy-3-methylpentanoate + NADP(+) = (S)-2-ethyl-2-hydroxy-3-oxobutanoate + NADPH + H(+) [RHEA:13493]
Step 3 of 4: dihydroxy-acid dehydratase (EC 4.2.1.9). Genes: ilvD (EDD26_0151, A0A3N2AQ18)
  (2R,3R)-2,3-dihydroxy-3-methylpentanoate = (S)-3-methyl-2-oxopentanoate + H2O [RHEA:27694]
  (2R)-2,3-dihydroxy-3-methylbutanoate = 3-methyl-2-oxobutanoate + H2O [RHEA:24809]
Step 4 of 4: branched-chain-amino-acid transaminase (EC 2.6.1.42). Genes: EDD26_0133 (A0A3N2AP03)
  L-isoleucine + 2-oxoglutarate = (S)-3-methyl-2-oxopentanoate + L-glutamate [RHEA:24801]
  L-leucine + 2-oxoglutarate = 4-methyl-2-oxopentanoate + L-glutamate [RHEA:18321]
  L-valine + 2-oxoglutarate = 3-methyl-2-oxobutanoate + L-glutamate [RHEA:24813]
